L-valine biosynthesis in Psittacicella hinzii

Class: Amino-acid biosynthesis. Proteins placed by automatic annotation (unreviewed entries).

Sub-pathway: L-valine from pyruvate
Step 3 of 4: dihydroxy-acid dehydratase (EC 4.2.1.9). Genes: ilvD (CKF58_00265, A0A3A1YW10)
  (2R,3R)-2,3-dihydroxy-3-methylpentanoate = (S)-3-methyl-2-oxopentanoate + H2O [RHEA:27694]
  (2R)-2,3-dihydroxy-3-methylbutanoate = 3-methyl-2-oxobutanoate + H2O [RHEA:24809]
Step 4 of 4: branched-chain-amino-acid transaminase (EC 2.6.1.42). Genes: CKF58_01540 (A0A3A1YRG5)
  L-leucine + 2-oxoglutarate = 4-methyl-2-oxopentanoate + L-glutamate [RHEA:18321]
  L-valine + 2-oxoglutarate = 3-methyl-2-oxobutanoate + L-glutamate [RHEA:24813]
  L-isoleucine + 2-oxoglutarate = (S)-3-methyl-2-oxopentanoate + L-glutamate [RHEA:24801]
Step 4 of 4: branched-chain-amino-acid transaminase (EC 2.6.1.42). Genes: CKF54_01960 (A0A3A1Y8P8)
  L-valine + 2-oxoglutarate = 3-methyl-2-oxobutanoate + L-glutamate [RHEA:24813]
  L-isoleucine + 2-oxoglutarate = (S)-3-methyl-2-oxopentanoate + L-glutamate [RHEA:24801]
  L-leucine + 2-oxoglutarate = 4-methyl-2-oxopentanoate + L-glutamate [RHEA:18321]
